Nitrogen metabolism - Nitrosarchaeum sp. AC2
KEGG pathway nic00910
Organism: Nitrosarchaeum sp. AC2 (Prokaryotes > Archaea > Nitrososphaerota > Nitrosarchaeum)
The steps and any description are KEGG's general ones. This genome's genes are matched to them by orthology.
Class: Metabolism > Energy metabolism

The biological process of the nitrogen cycle is a complex interplay among different microorganisms catalyzing different reactions, where nitrogen is found in various oxidation states ranging from +5 in nitrate to -3 in ammonia. The core nitrogen cycle involves four reduction pathways and two oxidation pathways. Nitrogen fixation is the process of reducing atmospheric molecular nitrogen to ammonia, a biologically useful reduced form incorporated into amino acids and other vital compounds. The ability of fixing atmospheric nitrogen by the nitrogenase enzyme complex is present in restricted prokaryotes (diazotrophs). The other reduction pathways are assimilatory nitrate reduction and dissimilatory nitrate reduction both for conversion to ammonia, and denitrification. Denitrification is a respiration in which nitrate or nitrite is reduced as a terminal electron acceptor under low oxygen or anoxic conditions, producing gaseous nitrogen compounds (N2, NO and N2O) to the atmosphere. The two oxidation pathways are nitrification and anaerobic ammonium oxidation (anammox). Nitrification is the oxidation of ammonia (NH3) with oxygen into nitrite followed by the oxidation of nitrite into nitrate. The first step is performed by ammonia-oxidizing microorganisms (e.g., Nitrosomonas and Nitrosococcus) and the second step by nitrite-oxidizing microorganisms (e.g., Nitrobacter). Anammox is a biochemical process of oxidizing ammonium (NH4+) into dinitrogen gas (N2) using nitrite as an electron acceptor. It occurs in the anammoxosome, a membrane bound compartment inside the cytoplasm, of anammox bacteria (e.g., Planctomycetes).

Reactions
Ammonia => Hydroxylamine. Ammonia + Oxygen + Ubiquinol <=> Hydroxylamine + H2O + Ubiquinone (R00148, EC 1.14.99.39). Catalysed by methane/ammonia monooxygenase subunit B: DSQ20_08780; methane/ammonia monooxygenase subunit C: DSQ20_08775.
Nitrite => Nitric oxide. Nitric oxide + H2O + Ferricytochrome c <=> Nitrite + Ferrocytochrome c + H+ (R00783, EC 1.7.2.1). Catalysed by nitrite reductase (NO-forming): DSQ20_05770, DSQ20_07825.
Nitrite => Nitric oxide. Nitric oxide + H2O + Oxidized azurin <=> Nitrite + Reduced azurin + H+ (R00785, EC 1.7.2.1). Catalysed by nitrite reductase (NO-forming): DSQ20_05770, DSQ20_07825.
Ammonia => L-Glutamine. ATP + L-Glutamate + Ammonia <=> ADP + Orthophosphate + L-Glutamine (R00253, EC 6.3.1.2). Catalysed by glutamine synthetase: glnA (DSQ20_07415), glnA (DSQ20_10155).
L-Glutamate <=> Ammonia. L-Glutamate + NAD+ + H2O <=> 2-Oxoglutarate + Ammonia + NADH + H+ (R00243, EC 1.4.1.2). Catalysed by glutamate dehydrogenase: DSQ20_07995.

Other genes on the map
DSQ20_08765: ammonia monooxygenase [K10944; EC 1.14.18.3]
